Tetrahydrofolate biosynthesis in Microbispora triticiradicis

Class: Cofactor biosynthesis. Proteins placed by automatic annotation (unreviewed entries).

Sub-pathway: 2-amino-4-hydroxy-6-hydroxymethyl-7,8-dihydropteridine diphosphate from 7,8-dihydroneopterin triphosphate
Step 3 of 4: dihydroneopterin aldolase (EC 4.1.2.25). Genes: folB (FED44_32560, A0A5R8YK58)
  7,8-dihydroneopterin = 6-hydroxymethyl-7,8-dihydropterin + glycolaldehyde [RHEA:10540]
Step 4 of 4: 2-amino-4-hydroxy-6-hydroxymethyldihydropteridine diphosphokinase (EC 2.7.6.3). Genes: folK (FED44_32555, A0A5R8YJ42)
  6-hydroxymethyl-7,8-dihydropterin + ATP = (7,8-dihydropterin-6-yl)methyl diphosphate + AMP + H(+) [RHEA:11412]

Sub-pathway: 7,8-dihydrofolate from 2-amino-4-hydroxy-6-hydroxymethyl-7,8-dihydropteridine diphosphate and 4-aminobenzoate
Step 1 of 2: dihydropteroate synthase (EC 2.5.1.15). Genes: folP (FED44_32570, A0A5R8YI64)
  (7,8-dihydropterin-6-yl)methyl diphosphate + 4-aminobenzoate = 7,8-dihydropteroate + diphosphate [RHEA:19949]

Not placed at a step:
Other members. Genes: folP (FED44_14415, A0A5R8Z1R6)
